One subsystem of EMBL GEMs Saccharopolyspora jiangxiensis CGMCC 4 3529, a genome-scale metabolic model of Saccharopolyspora jiangxiensis CGMCC 4 3529: 3 reactions and 7 genes.
The model file names no subsystems; reactions are grouped by the subsystem or pathway that their identifiers have in BiGG, VMH, KEGG or MetaCyc, so a group may be only a fragment of its pathway.

1. Acetyl-CoA synthase (propionate), EC 6.2.1.17
   ATP + Coenzyme A + Propionate (n-C3:0) -> AMP + Propanoyl-CoA + Diphosphate  (cytosol)
   Genes: WP_093346431.1 or WP_093348030.1 or WP_093348621.1 or WP_093356003.1

2. Propionyl-CoA carboxylase, EC 6.4.1.3
   ATP + Bicarbonate + Propanoyl-CoA -> ADP + H+ + (S)-Methylmalonyl-CoA + Phosphate  (cytosol)
   Genes: WP_093354168.1 and WP_093355347.1

3. (S)-Methylmalonate semialdehyde:NAD+ oxidoreductase (CoA-propanoylating), EC 1.2.1.27
   Coenzyme A + Nicotinamide adenine dinucleotide + (S)-Methylmalonate semialdehyde -> CO2 + Nicotinamide adenine dinucleotide - reduced + Propanoyl-CoA  (cytosol)
   Genes: WP_093358103.1

Subsystem: Propanoate metabolism